Organism: Novosphingobium hassiacum. Proteins placed by automatic annotation (unreviewed entries).

Sub-pathway: succinyl-CoA from propanoyl-CoA
Step 1 of 3: propionyl-CoA carboxylase (EC 6.4.1.3). Genes: GGQ88_000519 (A0A7W6EV08)
  propanoyl-CoA + hydrogencarbonate + ATP = (S)-methylmalonyl-CoA + ADP + phosphate + H(+) [RHEA:23720]

Pathway: propanoyl-CoA degradation (metabolic intermediate metabolism) in Novosphingobium hassiacum.
